Guanine degradation in Enterococcus saccharolyticus subsp. saccharolyticus ATCC 43076

Class: Purine metabolism. Proteins placed by automatic annotation (unreviewed entries).

Sub-pathway: xanthine from guanine
Step 1 of 1: guanine deaminase (EC 3.5.4.3). Genes: OMQ_00922 (S0NX63)
  guanine + H2O + H(+) = xanthine + NH4(+) [RHEA:14665]
